IKZF4: predicted functional interactions
Reactome functional interaction network. Organism: Homo sapiens.

- IKZF4 has a predicted functional interaction (classifier score) with FHL2 (0.91), FOXK2 (0.91), FOXP3 (0.95), IKZF1 (0.92), IKZF3 (0.93), IKZF5 (0.93), SIN3B (0.93), TCEA2 (0.91), ZNF212 (0.88), ZNF213 (0.88), ZNF225 (0.93), ZNF496 (0.88), ZNF74 (0.93), ZSCAN22 (0.88).